Parathyroid hormone synthesis, secretion and action - Globicephala melas (long-finned pilot whale)
KEGG pathway gmf04928
Organism: Globicephala melas (long-finned pilot whale) (Eukaryotes > Animals > Mammals > Artiodactyla)
Derived from the reference map by orthology, which does not show that the pathway is active here.
Class: Organismal Systems > Endocrine system

## Interactions and regulation (reference wiring, genes placed by orthology)
- Calcium cation activates CASR.
- CASR activates GNAI1/GNAI2/GNAI3 and GNAQ/GNA11.
- GNAI1/GNAI2/GNAI3 inhibits ADCY1 group (ADCY1, ADCY2, ADCY3, ADCY4, ADCY5, ADCY6, ADCY7, ADCY8, ADCY9).
- ADCY1 group activates 3',5'-Cyclic AMP.
- GNAQ/GNA11 activates PLCB3 group (PLCB3, PLCB2, PLCB4, PLCB1).
- PLCB3 group activates D-myo-Inositol 1,4,5-trisphosphate.
- D-myo-Inositol 1,4,5-trisphosphate activates ITPR1/ITPR2.
- FGF23 activates FGFR1.
- FGFR1 binds KL.
- Calcitriol activates VDR.
- The complex of FGFR1 + KL indirectly activates MAPK1/MAPK3.
- MAPK1/MAPK3 activates SGK1/115866971 [SGK1] by phosphorylation.
- MAPK1/MAPK3 indirectly inhibits CYP27B1.
- MAPK1/MAPK3 indirectly activates CYP24A1.
- SGK1/115866971 [SGK1] activates WNK1/WNK2/WNK3 and NHERF1 by phosphorylation.
- WNK1/WNK2/WNK3 activates OXSR1/STK39 by phosphorylation.
- Calcium cation activates PRKCA/PRKCB/PRKCG.
- PRKCA/PRKCB/PRKCG activates NHERF1 by phosphorylation.
- PTH1R activates ARRB1/ARRB2, GNAQ/GNA11, GNAS/138842343 [GNAS], GNA12/GNA13 and GNAI1/GNAI2/GNAI3.
- PLCB3 group activates Diacylglycerol.
- Diacylglycerol activates PRKCA/PRKCB/PRKCG.
- GNA12/GNA13 activates ARHGEF1 group (ARHGEF1, ARHGEF11, AKAP13, 132593287 [ARHGEF1]).
- ARHGEF1 group activates RHOA.
- RHOA activates PLD2/PLD1.
- GNAS/138842343 [GNAS] activates ADCY1 group.
- 3',5'-Cyclic AMP activates PRKACB/PRKACA.
- PRKACB/PRKACA indirectly activates CYP27B1.
- PRKACB/PRKACA indirectly inhibits CYP24A1 and MEF2A/MEF2C/MEF2D.
- PRKACB/PRKACA activates NHERF1, NACA/115845730 [EGD2], CREB1 group (CREB1, ATF2, CREB3L4, CREB3L2, CREB3L1, CREB3L3, CREB3, ATF4, CREB5, ATF6B) and RUNX2 by phosphorylation.
- PRKACB/PRKACA indirectly induces expression of NR4A2.
- NR4A2 induces expression of FGF23.
- MEF2A/MEF2C/MEF2D induces expression of SOST.
- RUNX2 induces expression of MMP13.
- CREB1 group induces expression of TNFSF11, BCL2, CDKN1A and FOS.
- ARRB1/ARRB2 activates ARAF/BRAF/RAF1.
- ARAF/BRAF/RAF1 activates MAP2K1 by phosphorylation.
- MAP2K1 activates MAPK1/MAPK3 by phosphorylation.
- GNAI1/GNAI2/GNAI3 activates MMP14 group (MMP14, MMP15, MMP16, MMP17, MMP24, MMP25).
- MMP14 group activates HBEGF.
- HBEGF activates EGFR.
- EGFR indirectly activates MAPK1/MAPK3.
- The complex of NACA/115845730 [EGD2] + JUND induces expression of BGLAP and LRP5/LRP6.
- FOS binds RUNX2.

## Genes
- PLD2 (115856120): (RefSeq) phospholipase D2 [K01115; EC 3.1.4.4]
- PLD1 (115856926): (RefSeq) phospholipase D1 isoform X2 [K01115; EC 3.1.4.4]
- BCL2 (115859314): apoptosis regulator Bcl-2 [K02161]
- PRKCA (115842743): (RefSeq) protein kinase C alpha type [K02677; EC 2.7.11.13]
- LRP5 (115840427): (RefSeq) low-density lipoprotein receptor-related protein 5 isoform X1 [K03068]
- LRP6 (115844407): (RefSeq) low-density lipoprotein receptor-related protein 6 isoform X1 [K03068]
- 115845730: nascent polypeptide-associated complex subunit alpha [K03626]
- NACA (115858585): nascent polypeptide-associated complex subunit alpha [K03626]
- PRKACB (115858306): protein kinase A [K04345; EC 2.7.11.11]
- PRKACA (115865255): protein kinase A [K04345; EC 2.7.11.11]
- GNA12 (115847098): guanine nucleotide-binding protein subunit alpha-12 [K04346]
- EGFR (115860975): epidermal growth factor receptor [K04361; EC 2.7.10.1]
- FGFR1 (115840502): (RefSeq) fibroblast growth factor receptor 1 isoform X4 [K04362; EC 2.7.10.1]
- BRAF (115851757): B-Raf proto-oncogene serine/threonine-protein kinase [K04365; EC 2.7.11.1]
- RAF1 (115844121): RAF proto-oncogene serine/threonine-protein kinase [K04366; EC 2.7.11.1]
- MAP2K1 (115862891): mitogen-activated protein kinase kinase 1 [K04368; EC 2.7.12.2]
- MAPK1 (115841907): mitogen-activated protein kinase 1/3 [K04371; EC 2.7.11.24]
- MAPK3 (115861165): mitogen-activated protein kinase 1/3 [K04371; EC 2.7.11.24]
- ATF4 (115852776): cyclic AMP-dependent transcription factor ATF-4 [K04374]
- FOS (115839720): (RefSeq) protein c-Fos [K04379]
- ARRB1 (115841779): (RefSeq) beta-arrestin-1 isoform X2 [K04439]
- ARRB2 (115856137): (RefSeq) beta-arrestin-2 isoform X1 [K04439]
- JUND (115865373): transcription factor jun-D [K04449]
- ATF2 (115849812): cyclic AMP-dependent transcription factor ATF-2 [K04450]
- MEF2C (115847478): MADS-box transcription enhancer factor 2C [K04454]
- RHOA (115858857): (RefSeq) transforming protein RhoA [K04513]
- PTH1R (115846541): parathyroid hormone receptor 1 [K04585]
- CASR (115854204): calcium-sensing receptor [K04612]
- GNAI1 (115840856): guanine nucleotide-binding protein G(i) subunit alpha [K04630]
- GNAI2 (115858889): guanine nucleotide-binding protein G(i) subunit alpha [K04630]
- GNAI3 (115859697): guanine nucleotide-binding protein G(i) subunit alpha [K04630]
- GNAS (115844532): guanine nucleotide-binding protein G(s) subunit alpha [K04632]
- 138842343: guanine nucleotide-binding protein G(s) subunit alpha [K04632]
- GNAQ (115863786): guanine nucleotide-binding protein G(q) subunit alpha [K04634]
- GNA11 (115846684): guanine nucleotide-binding protein subunit alpha-11 [K04635]
- GNA13 (115842753): guanine nucleotide-binding protein subunit alpha-13 [K04639]
- SP1 (115858683): transcription factor Sp1 [K04684]
- ITPR1 (115859112): inositol 1,4,5-triphosphate receptor type 1 [K04958]
- ITPR2 (115839157): inositol 1,4,5-triphosphate receptor type 2 [K04959]
- TNFSF11 (115866566): tumor necrosis factor ligand superfamily member 11 [K05473]
- PLCB3 (115840589): (RefSeq) 1-phosphatidylinositol 4,5-bisphosphate phosphodiesterase beta-3 [K05858; EC 3.1.4.11]
- PLCB2 (115845249): (RefSeq) 1-phosphatidylinositol 4,5-bisphosphate phosphodiesterase beta-2 isoform X1 [K05858; EC 3.1.4.11]
- PLCB4 (115861605): (RefSeq) 1-phosphatidylinositol 4,5-bisphosphate phosphodiesterase beta-4 isoform X1 [K05858; EC 3.1.4.11]
- PLCB1 (115861608): (RefSeq) 1-phosphatidylinositol 4,5-bisphosphate phosphodiesterase beta-1 isoform X1 [K05858; EC 3.1.4.11]
- CREB1 (115851483): cyclic AMP-responsive element-binding protein 1 [K05870]
- CDKN1A (115860762): cyclin-dependent kinase inhibitor 1A [K06625]
- CYP24A1 (115843254): vitamin D3 24-hydroxylase [K07436; EC 1.14.15.16]
- CYP27B1 (115858539): calcidiol 1-monooxygenase (25-hydroxyvitamin D3 1alpha-hydroxylase) [K07438; EC 1.14.15.18]
- MMP14 (115852098): matrix metalloproteinase-14 (membrane-inserted) [K07763; EC 3.4.24.80]
- MMP13 (115841311): matrix metalloproteinase-13 (collagenase 3) [K07994; EC 3.4.24.-]
- MMP15 (115847810): matrix metalloproteinase-15 (membrane-inserted) [K07995; EC 3.4.24.-]
- MMP16 (115843341): matrix metalloproteinase-16 (membrane-inserted) [K07996; EC 3.4.24.-]
- MMP17 (115855152): matrix metalloproteinase-17 (membrane-inserted) [K07997; EC 3.4.24.-]
- MMP24 (115839192): matrix metalloproteinase-24 (membrane-inserted) [K08002; EC 3.4.24.-]
- MMP25 (115848104): matrix metalloproteinase-25 (membrane-inserted) [K08003; EC 3.4.24.-]
- ADCY1 (115860958): adenylate cyclase 1 [K08041; EC 4.6.1.1]
- ADCY2 (115853197): adenylate cyclase 2 [K08042; EC 4.6.1.1]
- ADCY3 (115854254): adenylate cyclase 3 [K08043; EC 4.6.1.1]
- ADCY4 (115852165): adenylate cyclase 4 [K08044; EC 4.6.1.1]
- ADCY5 (115854405): adenylate cyclase 5 [K08045; EC 4.6.1.1]
- ADCY6 (115841380): adenylate cyclase 6 [K08046; EC 4.6.1.1]
- ADCY7 (115840303): adenylate cyclase 7 [K08047; EC 4.6.1.1]
- ADCY8 (115863242): adenylate cyclase 8 [K08048; EC 4.6.1.1]
- ADCY9 (115848149): adenylate cyclase 9 [K08049; EC 4.6.1.1]
- HBEGF (115860037): (RefSeq) proheparin-binding EGF-like growth factor [K08523]
- RXRA (115842941): retinoid X receptor alpha [K08524]
- RXRB (115850287): retinoid X receptor beta [K08525]
- RXRG (115847967): retinoid X receptor gamma [K08526]
- VDR (115841395): vitamin D3 receptor [K08539]
- NR4A2 (115851042): nuclear receptor subfamily 4 group A member 2 [K08558]
- OXSR1 (115838897): serine/threonine-protein kinase OSR1/STK39 [K08835; EC 2.7.11.1]
- STK39 (115850984): serine/threonine-protein kinase OSR1/STK39 [K08835; EC 2.7.11.1]
- ARAF (115848988): A-Raf proto-oncogene serine/threonine-protein kinase [K08845; EC 2.7.11.1]
- WNK1 (115841092): WNK lysine deficient protein kinase [K08867; EC 2.7.11.1]
- WNK2 (115847439): WNK lysine deficient protein kinase [K08867; EC 2.7.11.1]
- WNK3 (115849152): WNK lysine deficient protein kinase [K08867; EC 2.7.11.1]
- CREB5 (115853780): cyclic AMP-responsive element-binding protein 5 [K09047]
- CREB3L4 (115844587): cyclic AMP-responsive element-binding protein 3 [K09048]
- CREB3L2 (115851727): cyclic AMP-responsive element-binding protein 3 [K09048]
- CREB3L1 (115857496): cyclic AMP-responsive element-binding protein 3 [K09048]
- CREB3L3 (115865034): cyclic AMP-responsive element-binding protein 3 [K09048]
- CREB3 (115867833): cyclic AMP-responsive element-binding protein 3 [K09048]
- ATF6B (115849419): cyclic AMP-dependent transcription factor ATF-6 beta [K09049]
- MEF2A (115861915): MADS-box transcription enhancer factor 2A [K09260]
- MEF2D (115844767): (RefSeq) myocyte-specific enhancer factor 2D isoform X2 [K09262]
- RUNX2 (115860631): runt-related transcription factor 2 [K09278]
- ARHGEF1 (115862373): (RefSeq) rho guanine nucleotide exchange factor 1 isoform X2 [K12330]
- 132593287: rho guanine nucleotide exchange factor 1 isoform X1 [K12330]
- ARHGEF11 (115844655): (RefSeq) rho guanine nucleotide exchange factor 11 isoform X6 [K12331]
- PDE4D (115845649): cAMP-specific phosphodiesterase 4 [K13293; EC 3.1.4.53]
- PDE4B (115858233): cAMP-specific phosphodiesterase 4 [K13293; EC 3.1.4.53]
- PDE4A (115865189): cAMP-specific phosphodiesterase 4 [K13293; EC 3.1.4.53]
- PDE4C (115865375): cAMP-specific phosphodiesterase 4 [K13293; EC 3.1.4.53]
- SGK1 (115850827): serum/glucocorticoid-regulated kinase 1 [K13302; EC 2.7.11.1]
- 115866971: serum/glucocorticoid-regulated kinase 1 [K13302; EC 2.7.11.1]
- NHERF1 (115842588): sodium/hydrogen exchange regulatory cofactor NHE-RF1 [K13365]
- KL (115866722): klotho [K14756; EC 3.2.1.31]
- AKAP13 (115861938): (RefSeq) A-kinase anchor protein 13 isoform X1 [K16529]
- SOST (115848314): sclerostin [K16834]
- PRKCB (115861107): classical protein kinase C beta type [K19662; EC 2.7.11.13]
- PRKCG (115847731): classical protein kinase C gamma type [K19663; EC 2.7.11.13]
- GCM1 (115860843): chorion-specific transcription factor GCM [K21598]
- GCM2 (115866156): chorion-specific transcription factor GCM [K21598]
- FGF23 (115841067): (RefSeq) fibroblast growth factor 23 [K22428]
- BGLAP (115844805): osteocalcin [K22609]
